UDP-alpha-D-glucuronate biosynthesis in Alkalibacillus haloalkaliphilus

Class: Nucleotide-sugar biosynthesis. Proteins placed by automatic annotation (unreviewed entries).

Sub-pathway: UDP-alpha-D-glucuronate from UDP-alpha-D-glucose
Step 1 of 1: UDP-glucose 6-dehydrogenase (EC 1.1.1.22). Genes: ywqF (AHA02nite_00130, A0A511VZH7)
  UDP-alpha-D-glucose + 2 NAD(+) + H2O = UDP-alpha-D-glucuronate + 2 NADH + 3 H(+) [RHEA:23596]
